One subsystem of Path2Models BMID000000141975, a genome-scale metabolic model of Pseudogulbenkiania sp. (strain NH8B): 7 reactions and 8 genes.
The model assigns no subsystems; reactions are grouped by the KEGG pathway of their KEGG reaction, so a group may be only a fragment of its pathway. Arrows are two-way because the pipeline did not curate directions.

reaction | equation | compartment | EC | gene rule | PMID
4-Methylmuconolactone lyase (decyclizing) | H(+) + 3-methyl-cis,cis-muconate <-> 4-carboxylatomethyl-4-methylbut-2-en-1,4-olide(1-) | intracellular | 5.5.1.1, 5.5.1.7 | NH8B_0402 or NH8B_1747 | -
4-Methylcatechol:oxygen 1,2-oxidoreductase(decyclizing) | 2 H(+) + 3-methyl-cis,cis-muconate <-> dioxygen + 4-methylcatechol | intracellular | 1.13.11.1 | NH8B_0404 or NH8B_1749 | -
toluene,NADH:oxygen oxidoreductase (1,2-hydroxylating) | H(+) + NADH(2-) + dioxygen + toluene <-> toluene-cis-1,2-dihydrodiol + NAD(+) | intracellular | 1.14.12.11 | NH8B_2003 or NH8B_2175 | -
Toluene,NADPH:oxogen oxidoreductase (3-hydroxylating) | H2O + 3-phenylphenol + NADP(+) <-> H(+) + dioxygen + NADPH + toluene | intracellular | 1.14.13.- | NH8B_3866 | -
dienelactone hydrolase | H2O + 3-Chloro-2-methyldienelactone <-> H(+) + 3-chloro-2-methyl-maleylacetate | intracellular | 3.1.1.45 | NH8B_2326 | -
dienelactone hydrolase | H2O + 2-chloro-5-methyl-dienelactone <-> H(+) + 2-chloro-5-methyl-maleylacetate | intracellular | 3.1.1.-, 3.1.1.45 | NH8B_2326 | -
muconate cycloisomerase | H(+) + 3-methyl-cis,cis-muconate <-> 4-carboxylatomethyl-3-methylbut-2-en-1,4-olide(1-) | intracellular | 5.5.1.1 | NH8B_0402 or NH8B_1747 | -

Genes: NH8B_2003, NH8B_2175, NH8B_0402, NH8B_1747, NH8B_0404, NH8B_1749, NH8B_2326, NH8B_3866

Subsystem: Toluene degradation